A KEGG organism pathway
Organism: Limnobacter profundi (Prokaryotes > Bacteria > Betaproteobacteria > Limnobacter)
Projected from a reference pathway through KEGG orthologs, so not all of it need apply to this organism.

[Reactions]
* Long-chain acyl-CoA + Primary alcohol => Wax ester. Long-chain acyl-CoA + Long-chain alcohol <=> CoA + Wax ester (R13459, EC 2.3.1.75). Catalysed by wax synthase / diacylglycerol O-acyltransferase: HKT17_01440, HKT17_11750.
* Long-chain acyl-CoA => Long-chain alcohol. Long-chain acyl-CoA + 2 NADPH + 2 H+ <=> Long-chain alcohol + 2 NADP+ + CoA (R10104, EC 1.2.1.84). Catalysed by alcohol-forming fatty acyl-CoA reductase: HKT17_06175; alcohol-forming fatty acyl-CoA reductase: HKT17_10310.

Name of this pathway: Cutin, suberine and wax biosynthesis - Limnobacter profundi
KEGG pathway limn00073
Class: Metabolism > Lipid metabolism
